AGORA2 Haemophilus pittmaniae NCTC13334: Reactions with no subsystem
Organism: Haemophilus pittmaniae NCTC13334
1 reaction.

reaction | equation | compartment | EC | gene rule | PMID
bio1 | 0.0030965 10-Formyltetrahydrofolate + 0.0030965 2-Demethylmenaquinone 8 + 0.0030965 5-Methyltetrahydrofolate + 0.0030965 acyl carrier protein + 0.025011 Peptidoglycan polymer (n subunits) + 0.0030965 Adenosylcobalamin + 0.42793 L-alanine + 0.0030965 S-Adenosyl-L-methionine + 0.2467 L-arginine + 0.20083 L-asparagine + 0.20083 L-aspartate + 40.1102 ATP + 0.0030965 calcium(2+) + 0.0030965 Chloride + 0.010648 cardiolipin (tetraoctadecanoyl, n-C18:0) + 0.010648 cardiolipin (14-methyl-hexadecanoyl, anteiso-C17) + 0.010648 cardiolipin (15-methyl-hexadecanoyl, iso-C17) + 0.0030965 CoA + 0.0030965 Co2+ + 0.025011 core oligosaccharide lipid A + 0.084104 CTP + 0.0030965 Cu2+ + 0.076147 L-cysteine + 0.018425 dATP + 0.013619 dCTP + 0.013619 dGTP + DNA replication + 0.02504 dTDP-L-rhamnose + 0.018425 dTTP + 0.0030965 FAD + 0.0030965 Fe2+ + 0.0030965 Fe3+ + 0.21909 L-glutamine + 0.21909 L-glutamate + 0.50987 Glycine + 0.0030965 Reduced glutathione + 0.13541 GTP + 35.5403 H2O + 0.079264 L-histidine + 0.2418 L-isoleucine + 0.0030965 potassium + 0.02504 KDO(2)-lipid IV(A) with laurate + 0.37539 L-leucine + 0.28544 L-lysine + 0.1278 L-methionine + 0.0030965 magnesium + 0.0030965 Mn2+ + 0.0030965 Menaquinone 8 + 0.0030965 NAD+ + 0.0030965 NADP+ + 0.010648 phosphatidylethanolamine (dioctadecanoyl, n-C18:0) + 0.010648 Phosphatidylethanolamine (14-methyl-hexadecanoyl, anteiso-C17) + 0.010648 Phosphatidylethanolamine (15-methyl-hexadecanoyl, iso-C17) + 0.010648 Phosphatidylglycerol (dioctadecanoyl, n-C18:0) + 0.010648 Phosphatidylglycerol (14-methyl-hexadecanoyl, anteiso-C17) + 0.010648 Phosphatidylglycerol (15-methyl-hexadecanoyl, iso-C17) + 0.15452 L-phenylalanine + 0.0030965 Protoheme + 0.18435 L-proline + Protein biosynthesis + 0.0030965 Putrescine + 0.0030965 Pyridoxal 5-phosphate + 0.0030965 Ubiquinone-8 + 0.0030965 Riboflavin + RNA transcription + 0.17946 L-serine + 0.0030965 Siroheme + 0.0030965 sulfate + 0.0030965 Spermidine + 0.0030965 5,6,7,8-Tetrahydrofolate + 0.0030965 Thiamine diphosphate + 0.21107 L-threonine + 0.047202 L-tryptophan + 0.12068 L-tyrosine + 0.025011 Undecaprenyl diphosphate + 0.090832 UTP + 0.35223 L-valine + 0.0030965 Zinc => 0.025011 Peptidoglycan polymer (n-1 subunits) + 40 ADP + 0.0030965 apoprotein + Produced biomass + 0.0030965 Cobinamide + 0.0030965 5,6-Dimethylbenzimidazole + 40 H+ + 39.9969 phosphate + 0.48461 Diphosphate | cytoplasm | - | - | -